Cornified envelope formation - Micromonas commoda
KEGG pathway mis04382
Organism: Micromonas commoda (Eukaryotes > Plants > Green algae > Mamiellophyceae)
The steps and any description are KEGG's general ones. This genome's genes are matched to them by orthology.
Class: Organismal Systems > Development and regeneration

Genes:
ELO1 (MICPUN_107425): predicted protein [K10249; EC 2.3.1.199]
MICPUN_88101: predicted protein [K10249; EC 2.3.1.199]
MICPUN_56988: aminotransferase [K00654; EC 2.3.1.50]
MICPUN_55788: hypothetical protein [K17108; EC 3.2.1.45]
PP2A2 (MICPUN_107418): predicted protein [K04382; EC 3.1.3.16]
MICPUN_50969: predicted protein [K04382; EC 3.1.3.16]
PP2A1 (MICPUN_97654): protein phosphatase 2a [K03456]
MICPUN_91707: predicted protein [K04354]
MICPUN_68436: predicted protein [K11583]
MICPUN_78796: predicted protein [K11583]
MICPUN_83677: Serine/threonine protein phosphatase 2A 57 kDa regulatory subunit B' beta isoform [K11584]
